A KEGG organism pathway
Organism: Streptomonospora litoralis (Prokaryotes > Bacteria > Actinomycetota > Streptomonospora)
Genes are placed on KEGG's reference pathway by orthology. The organism may not use every step.

Reactions:
- (6Z,9Z,12Z,15Z,18Z,21Z)-Tetracosahexaenoyl-CoA => (2E,6Z,9Z,12Z,15Z,18Z,21Z)-Tetracosaheptaenoyl-CoA. (6Z,9Z,12Z,15Z,18Z,21Z)-Tetracosahexaenoyl-CoA + Oxygen <=> (2E,6Z,9Z,12Z,15Z,18Z,21Z)-Tetracosaheptaenoyl-CoA + Hydrogen peroxide (R07934, EC 1.3.3.6). Catalysed by acyl-CoA oxidase: mmgC3 (EKD16_07215).
- (6Z,9Z,12Z,15Z,18Z)-Tetracosapentaenoyl-CoA => (2E,6Z,9Z,12Z,15Z,18Z)-Tetracosahexaenoyl-CoA. (6Z,9Z,12Z,15Z,18Z)-Tetracosapentaenoyl-CoA + Oxygen <=> (2E,6Z,9Z,12Z,15Z,18Z)-Tetracosahexaenoyl-CoA + Hydrogen peroxide (R07950, EC 1.3.3.6). Catalysed by acyl-CoA oxidase: mmgC3.
- Palmitoyl-CoA => Hexadecanoic acid. Palmitoyl-CoA + H2O <=> CoA + Hexadecanoic acid (R01274, EC 3.1.2.20). Catalysed by acyl-CoA thioesterase II: tesB (EKD16_04175).
- Stearoyl-CoA => Oleoyl-CoA. Stearoyl-CoA + 2 Ferrocytochrome b5 + Oxygen + 2 H+ <=> Oleoyl-CoA + 2 Ferricytochrome b5 + 2 H2O (R02222, EC 1.14.19.1). Catalysed by stearoyl-CoA desaturase (Delta-9 desaturase): EKD16_20360.
- Palmitoyl-CoA => Palmitoleoyl-CoA. Palmitoyl-CoA + 2 Ferrocytochrome b5 + Oxygen + 2 H+ <=> Palmitoleoyl-CoA + 2 Ferricytochrome b5 + 2 H2O (R12173, EC 1.14.19.1). Catalysed by stearoyl-CoA desaturase (Delta-9 desaturase): EKD16_20360.

This pathway is Biosynthesis of unsaturated fatty acids - Streptomonospora litoralis.
KEGG pathway strr01040
Class: Metabolism > Lipid metabolism
